A KEGG organism pathway
Organism: Lactobacillus amylovorus 30SC (Prokaryotes > Bacteria > Bacilli > Lactobacillus)
Genes are placed on KEGG's reference pathway by orthology. The organism may not use every step.

Reactions
  5-Oxopentanoate <=> Glutarate. 5-Oxopentanoate + NAD+ + H2O <=> Glutarate + NADH + H+ (R02401, EC 1.2.1.20). Catalysed by succinate-semialdehyde dehydrogenase / glutarate-semialdehyde dehydrogenase: LAC30SC_08855.
  Acetoacetyl-CoA => Acetyl-CoA. 2 Acetyl-CoA <=> CoA + Acetoacetyl-CoA (R00238, EC 2.3.1.9). Catalysed by acetyl-CoA C-acetyltransferase: LAC30SC_03140.

This pathway is Lysine degradation - Lactobacillus amylovorus 30SC.
KEGG pathway lai00310
Class: Metabolism > Amino acid metabolism
